Cyanate degradation

Organism: Cicer arietinum
Source: Plant Reactome R-CAR-1119586; GO: cyanate catabolic process (GO:0009440)

Inferred computationally, by protein orthology, from the curated rice pathway; names of forms and residue numbers follow that pathway's proteins.

Parent pathway: Inorganic nutrients metabolism

Steps in order:

Reaction 1: Cyanate lyase
Equation: HCO3- + cyanate + H+ -> CO2 + carbamate
Compartment: cytosol
Catalysed by: Ca_15437, cyanate hydratase activity (EC 4.2.1.104)
Where:
  HCO3- = hydrogencarbonate
Next: step 2

Reaction 2: carbonic anhydrase
Equation: CO2 + H2O -> HCO3-
Compartment: cytosol
Catalysed by: carbonate dehydratase, carbonate dehydratase activity (EC 4.2.1.1)
Where:
  carbonate dehydratase = any of Ca_20879, Homologues of bifunctional monodehydroascorbate reductase and carbonic anhydrasenectarin-3 precursor (LOC_OS08G32750), Homologues of carbonic anhydrase (LOC_OS01G45274), Homologues of carbonic anhydrase (LOC_OS09G28910)
  Homologues of bifunctional monodehydroascorbate reductase and carbonic anhydrasenectarin-3 precursor (LOC_OS08G32750) = any of Ca_17486, Ca_21997, Ca_17483, Ca_00720
  Homologues of carbonic anhydrase (LOC_OS01G45274) = any of Ca_24302, Ca_07492, Ca_12563
  Homologues of carbonic anhydrase (LOC_OS09G28910) = any of Ca_00154, Ca_14982

Members (11): Ca_00154, Ca_00720, Ca_07492, Ca_12563, Ca_14982, Ca_15437, Ca_17483, Ca_17486, Ca_20879, Ca_21997, Ca_24302